UDP-N-acetyl-alpha-D-glucosamine biosynthesis in Simplicispira metamorpha

Class: Nucleotide-sugar biosynthesis. Proteins placed by automatic annotation (unreviewed entries).

Sub-pathway: UDP-N-acetyl-alpha-D-glucosamine from N-acetyl-alpha-D-glucosamine 1-phosphate
Step 1 of 1: UDP-N-acetylglucosamine diphosphorylase (EC 2.7.7.23); glucosamine-1-phosphate N-acetyltransferase (EC 2.3.1.157). Genes: glmU (EV674_11972, A0A4R2N613)
  N-acetyl-alpha-D-glucosamine 1-phosphate + UTP + H(+) = UDP-N-acetyl-alpha-D-glucosamine + diphosphate [RHEA:13509]
  alpha-D-glucosamine 1-phosphate + acetyl-CoA = N-acetyl-alpha-D-glucosamine 1-phosphate + CoA + H(+) [RHEA:13725]
